MapMan bin: Protein translocation > nucleus > nucleocytoplasmic transport > nuclear pore complex (NPC) > outer ring > scaffold nucleoporin (NUP107)
Species: Helianthus annuus
Database: MapMan bin assignment (PLAZA 5.0)
Identifier: 23.5.1.1.1.2
Parent bin: Protein translocation > nucleus > nucleocytoplasmic transport > nuclear pore complex (NPC) > outer ring

Genes assigned to this bin (1):
- HanXRQChr09g0277131
